Organism: Vaccinium macrocarpon
Source: MapMan bin assignment (PLAZA 5.0)

Genes assigned to this bin (11):
vmacro02808 vmacro04291 vmacro07024 vmacro09099 vmacro09510 vmacro12357 vmacro12975 vmacro14564 vmacro15596 vmacro15755 vmacro19849

MapMan bin: Vesicle trafficking > post-Golgi trafficking > vesicle tethering > RAB-GTPase activities > A-class RAB GTPase
Identifier: 22.3.4.1.1
Parent bin: Vesicle trafficking > post-Golgi trafficking > vesicle tethering > RAB-GTPase activities
